Organism: Globisporangium ultimum DAOM BR144. Proteins placed by automatic annotation (unreviewed entries).

Member: tRNA (guanine(46)-N(7))-methyltransferase (EC 2.1.1.33). Genes: PYU1_G005673 (K3WL42)
  guanosine(46) in tRNA + S-adenosyl-L-methionine = N(7)-methylguanosine(46) in tRNA + S-adenosyl-L-homocysteine [RHEA:42708]

Pathway: N(7)-methylguanine-tRNA biosynthesis (trna modification) in Globisporangium ultimum DAOM BR144.
